One subsystem of EMBL GEMs Scytonema hofmanni UTEX 2349, a genome-scale metabolic model of Scytonema hofmanni UTEX 2349: 85 reactions and 13 genes.
The model file names no subsystems; reactions are grouped by the subsystem or pathway that their identifiers have in BiGG, VMH, KEGG or MetaCyc, so a group may be only a fragment of its pathway.

- Dodecanoyl-ACP (n-C12:0ACP) + H+ + Phosphate -> Acyl carrier protein + Dodecanoly-phosphate (n-C12:0) in the cytosol. Acyl-(acyl carrier protein):phosphate acyltransferase (C12:0), encoded by WP_029634481.1.
- Dodecanoly-phosphate (n-C12:0) + H2O -> Dodecanoate (n-C12:0) + 2 H+ + Phosphate in the cytosol. Acylphosphatase (C12:0), encoded by WP_029633284.1.
- 2-Acyl-sn-glycero-3-phosphoethanolamine (n-C12:0) + ATP + Dodecanoate (n-C12:0) -> AMP + Phosphatidylethanolamine (didodecanoyl, n-C12:0) + Diphosphate in the cytosol. 2-acyl-glycerophospho-ethanolamine acyltransferase (n-C12:0), encoded by WP_029635940.1.
- 2-Acyl-sn-glycero-3-phosphoglycerol (n-C12:0) + ATP + Dodecanoate (n-C12:0) -> AMP + Phosphatidylglycerol (didodecanoyl, n-C12:0) + Diphosphate in the cytosol. 2-acyl-glycerophospho-glycerol acyltransferase (n-C12:0), encoded by WP_029635940.1.
- H+ + Myristoyl-ACP (n-C14:0ACP) + Phosphate -> Acyl carrier protein + Tetradecanoyl-phosphate (n-C14:0) in the cytosol. Acyl-(acyl carrier protein):phosphate acyltransferase (C14:0), encoded by WP_029634481.1.
- H2O + Tetradecanoyl-phosphate (n-C14:0) -> 2 H+ + Phosphate + Tetradecanoate (n-C14:0) in the cytosol. Acylphosphatase (C14:0), encoded by WP_029633284.1.
- 2-Acyl-sn-glycero-3-phosphoglycerol (n-C14:0) + ATP + Tetradecanoate (n-C14:0) -> AMP + Phosphatidylglycerol (ditetradecanoyl, n-C14:0) + Diphosphate in the cytosol. 2-acyl-glycerophospho-glycerol acyltransferase (n-C14:0), encoded by WP_029635940.1.
- H+ + Phosphate + Cis-tetradec-7-enoyl-[acyl-carrier protein] (n-C14:1) -> Acyl carrier protein + Tetradecanoyl-phosphate (n-C14:1) in the cytosol. Acyl-(acyl carrier protein):phosphate acyltransferase (C14:1), encoded by WP_029634481.1.
- H2O + Tetradecanoyl-phosphate (n-C14:1) -> 2 H+ + Phosphate + Tetradecenoate (n-C14:1) in the cytosol. Acylphosphatase (C14:1), encoded by WP_029633284.1.
- 2-Acyl-sn-glycero-3-phosphoethanolamine (n-C14:1) + ATP + Tetradecenoate (n-C14:1) -> AMP + Phosphatidylethanolamine (ditetradec-7-enoyl, n-C14:1) + Diphosphate in the cytosol. 2-acyl-glycerophospho-ethanolamine acyltransferase (n-C14:1), encoded by WP_029635940.1.
- 2-Acyl-sn-glycero-3-phosphoglycerol (n-C14:1) + ATP + Tetradecenoate (n-C14:1) -> AMP + Phosphatidylglycerol (ditetradec-7-enoyl, n-C14:1) + Diphosphate in the cytosol. 2-acyl-glycerophospho-glycerol acyltransferase (n-C14:1), encoded by WP_029635940.1.
- H+ + Palmitoyl-ACP (n-C16:0ACP) + Phosphate -> Acyl carrier protein + Hexadecanoyl-phosphate (n-C16:0) in the cytosol. Acyl-(acyl carrier protein):phosphate acyltransferase (C16:0), encoded by WP_029634481.1.
- H2O + Hexadecanoyl-phosphate (n-C16:0) -> 2 H+ + Hexadecanoate (n-C16:0) + Phosphate in the cytosol. Acylphosphatase (C16:0), encoded by WP_029633284.1.
- 2-Acyl-sn-glycero-3-phosphoethanolamine (n-C16:0) + ATP + Hexadecanoate (n-C16:0) -> AMP + Phosphatidylethanolamine (dihexadecanoyl, n-C16:0) + Diphosphate in the cytosol. 2-acyl-glycerophospho-ethanolamine acyltransferase (n-C16:0) (EC 2.3.1.40), encoded by WP_029635940.1.
- 2-Acyl-sn-glycero-3-phosphoglycerol (n-C16:0) + ATP + Hexadecanoate (n-C16:0) -> AMP + Phosphatidylglycerol (dihexadecanoyl, n-C16:0) + Diphosphate in the cytosol. 2-acyl-glycerophospho-glycerol acyltransferase (n-C16:0), encoded by WP_029635940.1.
- H+ + Cis-hexadec-9-enoyl-[acyl-carrier protein] (n-C16:1) + Phosphate -> Acyl carrier protein + Hexadecanoyl-phosphate (n-C16:1) in the cytosol. Acyl-(acyl carrier protein):phosphate acyltransferase (C16:1), encoded by WP_029634481.1.
- H2O + Hexadecanoyl-phosphate (n-C16:1) -> 2 H+ + Hexadecenoate (n-C16:1) + Phosphate in the cytosol. Acylphosphatase (C16:1), encoded by WP_029633284.1.
- 2-Acyl-sn-glycero-3-phosphoethanolamine (n-C16:1) + ATP + Hexadecenoate (n-C16:1) -> AMP + Phosphatidylethanolamine (dihexadec-9enoyl, n-C16:1) + Diphosphate in the cytosol. 2-acyl-glycerophospho-ethanolamine acyltransferase (n-C16:1), encoded by WP_029635940.1.
- 2-Acyl-sn-glycero-3-phosphoglycerol (n-C16:1) + ATP + Hexadecenoate (n-C16:1) -> AMP + Phosphatidylglycerol (dihexadec-9-enoyl, n-C16:1) + Diphosphate in the cytosol. 2-acyl-glycerophospho-glycerol acyltransferase (n-C16:1), encoded by WP_029635940.1.
- H+ + Octadecanoyl-ACP (n-C18:0ACP) + Phosphate -> Acyl carrier protein + Octadecanoyl-phosphate (n-C18:0) in the cytosol. Acyl-(acyl carrier protein):phosphate acyltransferase (C18:0), encoded by WP_029634481.1.
- H2O + Octadecanoyl-phosphate (n-C18:0) -> 2 H+ + Octadecanoate (n-C18:0) + Phosphate in the cytosol. Acylphosphatase (C18:0), encoded by WP_029633284.1.
- 2-Acyl-sn-glycero-3-phosphoethanolamine (n-C18:0) + ATP + Octadecanoate (n-C18:0) -> AMP + Phosphatidylethanolamine (dioctadecanoyl, n-C18:0) + Diphosphate in the cytosol. 2-acyl-glycerophospho-ethanolamine acyltransferase (n-C18:0) (EC 2.3.1.40), encoded by WP_029635940.1.
- 2-Acyl-sn-glycero-3-phosphoglycerol (n-C18:0) + ATP + Octadecanoate (n-C18:0) -> AMP + Phosphatidylglycerol (dioctadecanoyl, n-C18:0) + Diphosphate in the cytosol. 2-acyl-glycerophospho-glycerol acyltransferase (n-C18:0), encoded by WP_029635940.1.
- H+ + Cis-octadec-11-enoyl-[acyl-carrier protein] (n-C18:1) + Phosphate -> Acyl carrier protein + Octadecanoyl-phosphate (n-C18:1) in the cytosol. Acyl-(acyl carrier protein):phosphate acyltransferase (C18:1), encoded by WP_029634481.1.
- H2O + Octadecanoyl-phosphate (n-C18:1) -> 2 H+ + Octadecenoate (n-C18:1) + Phosphate in the cytosol. Acylphosphatase (C18:1), encoded by WP_029633284.1.
- 2-Acyl-sn-glycero-3-phosphoethanolamine (n-C18:1) + ATP + Octadecenoate (n-C18:1) -> AMP + Phosphatidylethanolamine (dioctadec-11-enoyl, n-C18:1) + Diphosphate in the cytosol. 2-acyl-glycerophospho-ethanolamine acyltransferase (n-C18:1), encoded by WP_029635940.1.
- 2-Acyl-sn-glycero-3-phosphoglycerol (n-C18:1) + ATP + Octadecenoate (n-C18:1) -> AMP + Phosphatidylglycerol (dioctadec-11-enoyl, n-C18:1) + Diphosphate in the cytosol. 2-acyl-glycerophospho-glycerol acyltransferase (n-C18:1), encoded by WP_029635940.1.
- 1,2-Diacyl-sn-glycerol (didodecanoyl, n-C12:0) + ATP -> ADP + H+ + 1,2-didodecanoyl-sn-glycerol 3-phosphate in the cytosol. Diacylglycerol kinase (n-C12:0), encoded by WP_029633134.1.
- 1,2-Diacyl-sn-glycerol (dihexadecanoyl, n-C16:0) + ATP -> ADP + H+ + 1,2-dihexadecanoyl-sn-glycerol 3-phosphate in the cytosol. Diacylglycerol kinase (n-C16:0) (EC 2.7.1.107), encoded by WP_029633134.1.
- CTP + H+ + 1,2-dihexadecanoyl-sn-glycerol 3-phosphate -> CDP-1,2-dihexadecanoylglycerol + Diphosphate in the cytosol. CDP-diacylglycerol synthetase (n-C16:0) (EC 2.7.7.41), encoded by WP_029634801.1.
- CDP-1,2-dihexadecanoylglycerol + Glycerol 3-phosphate -> CMP + H+ + Phosphatidylglycerophosphate (dihexadecanoyl, n-C16:0) in the cytosol. Phosphatidylglycerol synthase (n-C16:0) (EC 2.7.8.5), encoded by WP_029638367.1.
- 2-dodecanoyl-sn-glycerol 3-phosphate + H2O -> Dodecanoate (n-C12:0) + Glycerol 3-phosphate + 2 H+ in the cytosol. Lysophospholipase L2 (2-acylglycerophosphotidate, n-C12:0) (EC 3.1.1.5), no gene assigned.
- Dodecanoyl-ACP (n-C12:0ACP) + Glycerol 3-phosphate -> 1-dodecanoyl-sn-glycerol 3-phosphate + Acyl carrier protein in the cytosol. Glycerol-3-phosphate acyltransferase (C12:0) (EC 2.3.1.15), encoded by WP_029634481.1.
- 1-dodecanoyl-sn-glycerol 3-phosphate + Dodecanoyl-ACP (n-C12:0ACP) -> Acyl carrier protein + 1,2-didodecanoyl-sn-glycerol 3-phosphate in the cytosol. 1-tetradecanoyl-sn-glycerol 3-phosphate O-acyltransferase (n-C12:0) (EC 2.3.1.51), no gene assigned.
- Glycerol 3-phosphate + Myristoyl-ACP (n-C14:0ACP) -> 1-tetradecanoyl-sn-glycerol 3-phosphate + Acyl carrier protein in the cytosol. Glycerol-3-phosphate acyltransferase (C14:0) (EC 2.3.1.15), encoded by WP_029634481.1.
- 1-tetradecanoyl-sn-glycerol 3-phosphate + Myristoyl-ACP (n-C14:0ACP) -> Acyl carrier protein + 1,2-ditetradecanoyl-sn-glycerol 3-phosphate in the cytosol. 1-tetradecanoyl-sn-glycerol 3-phosphate O-acyltransferase (n-C14:0) (EC 2.3.1.51), no gene assigned.
- CTP + H+ + 1,2-ditetradecanoyl-sn-glycerol 3-phosphate -> CDP-1,2-ditetradecanoylglycerol + Diphosphate in the cytosol. CDP-diacylglycerol synthetase (n-C14:0) (EC 2.7.7.41), no gene assigned.
- CDP-1,2-ditetradecanoylglycerol + L-Serine -> CMP + H+ + Phosphatidylserine (ditetradecanoyl, n-C14:0) in the cytosol. Phosphatidylserine syntase (n-C14:0), no gene assigned.
- H+ + Phosphatidylserine (ditetradecanoyl, n-C14:0) -> CO2 + Phosphatidylethanolamine (ditetradecanoyl, n-C14:0) in the cytosol. Phosphatidylserine decarboxylase (n-C14:0), no gene assigned.
- Glycerol 3-phosphate + Palmitoyl-ACP (n-C16:0ACP) -> 1-hexadecanoyl-sn-glycerol 3-phosphate + Acyl carrier protein in the cytosol. Glycerol-3-phosphate acyltransferase (C16:0) (EC 2.3.1.15), encoded by WP_029633779.1 or WP_029633800.1 or WP_029634481.1.
- 1-hexadecanoyl-sn-glycerol 3-phosphate + Palmitoyl-ACP (n-C16:0ACP) -> Acyl carrier protein + 1,2-dihexadecanoyl-sn-glycerol 3-phosphate in the cytosol. 1-hexadecanoyl-sn-glycerol 3-phosphate O-acyltransferase (n-C16:0) (EC 2.3.1.51), encoded by WP_029634309.1 or WP_029634475.1.
- Glycerol 3-phosphate + Cis-hexadec-9-enoyl-[acyl-carrier protein] (n-C16:1) -> 1-hexadec-9-enoyl-sn-glycerol 3-phosphate + Acyl carrier protein in the cytosol. Glycerol-3-phosphate acyltransferase (C16:1) (EC 2.3.1.15), encoded by WP_029633779.1 or WP_029633800.1 or WP_029634481.1.
- 1-hexadec-9-enoyl-sn-glycerol 3-phosphate + Cis-hexadec-9-enoyl-[acyl-carrier protein] (n-C16:1) -> Acyl carrier protein + 1,2-dihexadec-9-enoyl-sn-glycerol 3-phosphate in the cytosol. 1-hexadec-7-enoyl-sn-glycerol 3-phosphate O-acyltransferase (n-C16:1) (EC 2.3.1.51), encoded by WP_029634475.1.
- CTP + H+ + 1,2-dihexadec-9-enoyl-sn-glycerol 3-phosphate -> CDP-1,2-dihexadec-9-enoylglycerol + Diphosphate in the cytosol. CDP-diacylglycerol synthetase (n-C16:1) (EC 2.7.7.41), encoded by WP_029634801.1.
- CDP-1,2-dihexadec-9-enoylglycerol + Glycerol 3-phosphate -> CMP + H+ + Phosphatidylglycerophosphate (dihexadec-9-enoyl, n-C16:1) in the cytosol. Phosphatidylglycerol synthase (n-C16:1) (EC 2.7.8.5), encoded by WP_029638367.1.
- Glycerol 3-phosphate + Octadecanoyl-ACP (n-C18:0ACP) -> 1-octadecanoyl-sn-glycerol 3-phosphate + Acyl carrier protein in the cytosol. Glycerol-3-phosphate acyltransferase (C18:0) (EC 2.3.1.15), encoded by WP_029633779.1 or WP_029633800.1 or WP_029634481.1.
- 1-octadecanoyl-sn-glycerol 3-phosphate + Octadecanoyl-ACP (n-C18:0ACP) -> Acyl carrier protein + 1,2-dioctadecanoyl-sn-glycerol 3-phosphate in the cytosol. 1-octadecanoyl-sn-glycerol 3-phosphate O-acyltransferase (n-C18:0) (EC 2.3.1.51), encoded by WP_029634475.1.
- CTP + H+ + 1,2-dioctadecanoyl-sn-glycerol 3-phosphate -> CDP-1,2-dioctadecanoylglycerol + Diphosphate in the cytosol. CDP-diacylglycerol synthetase (n-C18:0) (EC 2.7.7.41), encoded by WP_029634801.1.
- CDP-1,2-dioctadecanoylglycerol + Glycerol 3-phosphate -> CMP + H+ + Phosphatidylglycerophosphate (dioctadecanoyl, n-C18:0) in the cytosol. Phosphatidylglycerol synthase (n-C18:0) (EC 2.7.8.5), encoded by WP_029638367.1.
- Glycerol 3-phosphate + Cis-octadec-11-enoyl-[acyl-carrier protein] (n-C18:1) -> 1-octadec-11-enoyl-sn-glycerol 3-phosphate + Acyl carrier protein in the cytosol. Glycerol-3-phosphate acyltransferase (C18:1) (EC 2.3.1.15), encoded by WP_029633779.1 or WP_029633800.1 or WP_029634481.1.
- 1-octadec-11-enoyl-sn-glycerol 3-phosphate + Cis-octadec-11-enoyl-[acyl-carrier protein] (n-C18:1) -> Acyl carrier protein + 1,2-dioctadec-11-enoyl-sn-glycerol 3-phosphate in the cytosol. 1-octadec-7-enoyl-sn-glycerol 3-phosphate O-acyltransferase (n-C18:1) (EC 2.3.1.51), encoded by WP_029634475.1.
- CTP + H+ + 1,2-dioctadec-11-enoyl-sn-glycerol 3-phosphate -> CDP-1,2-dioctadec-11-enoylglycerol + Diphosphate in the cytosol. CDP-diacylglycerol synthetase (n-C18:1) (EC 2.7.7.41), encoded by WP_029634801.1.
- CDP-1,2-dioctadec-11-enoylglycerol + Glycerol 3-phosphate -> CMP + H+ + Phosphatidylglycerophosphate (dioctadec-11-enoyl, n-C18:1) in the cytosol. Phosphatidylglycerol synthase (n-C18:1) (EC 2.7.8.5), encoded by WP_029638367.1.
- Glycerol 3-phosphate + Nicotinamide adenine dinucleotide <-> Dihydroxyacetone phosphate + H+ + Nicotinamide adenine dinucleotide - reduced in the cytosol. Glycerol-3-phosphate dehydrogenase (NAD) (EC 1.1.1.94), encoded by WP_029633026.1 or WP_029633408.1.
- 2-Acyl-sn-glycero-3-phosphoethanolamine (n-C14:0) + H2O -> Sn-Glycero-3-phosphoethanolamine + H+ + Tetradecanoate (n-C14:0) in the cytosol. Lysophospholipase L2 (2-acylglycerophosphoethanolamine, n-C14:0), no gene assigned.
- Sn-Glycero-3-phosphoethanolamine + H2O -> Ethanolamine + Glycerol 3-phosphate + H+ in the cytosol. Glycerophosphodiester phosphodiesterase (Glycerophosphoethanolamine) (EC 3.1.4.46), encoded by WP_029631731.1.
- H2O + 1,2-didodecanoyl-sn-glycerol 3-phosphate -> 1,2-Diacyl-sn-glycerol (didodecanoyl, n-C12:0) + Phosphate in the periplasm. Phosphatidate phosphatase (periplasmic, n-C12:0), no gene assigned.
- H2O + 1,2-dihexadecanoyl-sn-glycerol 3-phosphate -> 1,2-Diacyl-sn-glycerol (dihexadecanoyl, n-C16:0) + Phosphate in the periplasm. Phosphatidate phosphatase (periplasmic, n-C16:0) (EC 3.1.3.4), no gene assigned.
- H2O + Phosphatidylglycerophosphate (dihexadecanoyl, n-C16:0) -> Phosphatidylglycerol (dihexadecanoyl, n-C16:0) + Phosphate in the periplasm. Phosphatidylglycerol phosphate phosphatase (periplasm, n-C16:0) (EC 3.1.3.27), no gene assigned.
- H2O + Phosphatidylglycerol (dihexadecanoyl, n-C16:0) -> 2-Acyl-sn-glycero-3-phosphoglycerol (n-C16:0) + H+ + Hexadecanoate (n-C16:0) in the periplasm. Phospholipase A1 (phosphatidylglycerol, n-C16:0) (periplasm), no gene assigned.
- H2O + Phosphatidylglycerol (dihexadecanoyl, n-C16:0) -> 1-Acyl-sn-glycero-3-phosphoglycerol (n-C16:0) + H+ + Hexadecanoate (n-C16:0) in the periplasm. Phospholipase A2 (phosphatidylglycerol, n-C16:0) (periplasm), no gene assigned.
- 1-Acyl-sn-glycero-3-phosphoglycerol (n-C16:0) + H2O -> Glycerophosphoglycerol + H+ + Hexadecanoate (n-C16:0) in the periplasm. Lysophospholipase L1 (2-acylglycerophosphoglycerol, n-C16:0) (periplasm), no gene assigned.
- H2O + Phosphatidylglycerophosphate (dihexadec-9-enoyl, n-C16:1) -> Phosphatidylglycerol (dihexadec-9-enoyl, n-C16:1) + Phosphate in the periplasm. Phosphatidylglycerol phosphate phosphatase (periplasm, n-C16:1) (EC 3.1.3.27), no gene assigned.
- H2O + Phosphatidylglycerol (dihexadec-9-enoyl, n-C16:1) -> 2-Acyl-sn-glycero-3-phosphoglycerol (n-C16:1) + H+ + Hexadecenoate (n-C16:1) in the periplasm. Phospholipase A1 (phosphatidylglycerol, n-C16:1) (periplasm), no gene assigned.
- H2O + Phosphatidylglycerol (dihexadec-9-enoyl, n-C16:1) -> 1-Acyl-sn-glycero-3-phosphoglycerol (n-C16:1) + H+ + Hexadecenoate (n-C16:1) in the periplasm. Phospholipase A2 (phosphatidylglycerol, n-C16:1) (periplasm), no gene assigned.
- 1-Acyl-sn-glycero-3-phosphoglycerol (n-C16:1) + H2O -> Glycerophosphoglycerol + H+ + Hexadecenoate (n-C16:1) in the periplasm. Lysophospholipase L1 (2-acylglycerophosphoglycerol, n-C16:1) (periplasm), no gene assigned.
- H2O + Phosphatidylglycerophosphate (dioctadecanoyl, n-C18:0) -> Phosphatidylglycerol (dioctadecanoyl, n-C18:0) + Phosphate in the periplasm. Phosphatidylglycerol phosphate phosphatase (periplasm, n-C18:0) (EC 3.1.3.27), no gene assigned.
- H2O + Phosphatidylglycerol (dioctadecanoyl, n-C18:0) -> 2-Acyl-sn-glycero-3-phosphoglycerol (n-C18:0) + H+ + Octadecanoate (n-C18:0) in the periplasm. Phospholipase A1 (phosphatidylglycerol, n-C18:0) (periplasm), no gene assigned.
- H2O + Phosphatidylglycerol (dioctadecanoyl, n-C18:0) -> 1-Acyl-sn-glycero-3-phosphoglycerol (n-C18:0) + H+ + Octadecanoate (n-C18:0) in the periplasm. Phospholipase A2 (phosphatidylglycerol, n-C18:0) (periplasm), no gene assigned.
- 1-Acyl-sn-glycero-3-phosphoglycerol (n-C18:0) + H2O -> Glycerophosphoglycerol + H+ + Octadecanoate (n-C18:0) in the periplasm. Lysophospholipase L1 (2-acylglycerophosphoglycerol, n-C18:0) (periplasm), no gene assigned.
- H2O + Phosphatidylglycerophosphate (dioctadec-11-enoyl, n-C18:1) -> Phosphatidylglycerol (dioctadec-11-enoyl, n-C18:1) + Phosphate in the periplasm. Phosphatidylglycerol phosphate phosphatase (periplasm, n-C18:1) (EC 3.1.3.27), no gene assigned.
- H2O + Phosphatidylglycerol (dioctadec-11-enoyl, n-C18:1) -> 2-Acyl-sn-glycero-3-phosphoglycerol (n-C18:1) + H+ + Octadecenoate (n-C18:1) in the periplasm. Phospholipase A1 (phosphatidylglycerol, n-C18:1) (periplasm), no gene assigned.
- H2O + Phosphatidylglycerol (dioctadec-11-enoyl, n-C18:1) -> 1-Acyl-sn-glycero-3-phosphoglycerol (n-C18:1) + H+ + Octadecenoate (n-C18:1) in the periplasm. Phospholipase A2 (phosphatidylglycerol, n-C18:1) (periplasm), no gene assigned.
- 1-Acyl-sn-glycero-3-phosphoglycerol (n-C18:1) + H2O -> Glycerophosphoglycerol + H+ + Octadecenoate (n-C18:1) in the periplasm. Lysophospholipase L1 (2-acylglycerophosphoglycerol, n-C18:1) (periplasm), no gene assigned.
- H2O + 1,2-didodecanoyl-sn-glycerol 3-phosphate -> 2-dodecanoyl-sn-glycerol 3-phosphate + Dodecanoate (n-C12:0) in the periplasm. Phospholipase A1 (phosphatidate, n-C12:0) (periplasm) (EC 3.1.1.32), no gene assigned.
- H2O + Phosphatidylethanolamine (didodecanoyl, n-C12:0) -> 2-Acyl-sn-glycero-3-phosphoethanolamine (n-C12:0) + Dodecanoate (n-C12:0) + H+ in the periplasm. Phospholipase A1 (phosphatidylethanolamine, n-C12:0) (periplasm), no gene assigned.
- H2O + Phosphatidylethanolamine (ditetradecanoyl, n-C14:0) -> 2-Acyl-sn-glycero-3-phosphoethanolamine (n-C14:0) + H+ + Tetradecanoate (n-C14:0) in the periplasm. Phospholipase A1 (phosphatidylethanolamine, n-C14:0) (periplasm), no gene assigned.
- H2O + Phosphatidylethanolamine (ditetradec-7-enoyl, n-C14:1) -> 2-Acyl-sn-glycero-3-phosphoethanolamine (n-C14:1) + H+ + Tetradecenoate (n-C14:1) in the periplasm. Phospholipase A1 (phosphatidylethanolamine, n-C14:1) (periplasm), no gene assigned.
- H2O + Phosphatidylethanolamine (dihexadecanoyl, n-C16:0) -> 2-Acyl-sn-glycero-3-phosphoethanolamine (n-C16:0) + H+ + Hexadecanoate (n-C16:0) in the periplasm. Phospholipase A1 (phosphatidylethanolamine, n-C16:0) (periplasm) (EC 3.1.1.32), no gene assigned.
- H2O + Phosphatidylethanolamine (dihexadec-9enoyl, n-C16:1) -> 2-Acyl-sn-glycero-3-phosphoethanolamine (n-C16:1) + H+ + Hexadecenoate (n-C16:1) in the periplasm. Phospholipase A1 (phosphatidylethanolamine, n-C16:1) (periplasm), no gene assigned.
- H2O + Phosphatidylethanolamine (dioctadecanoyl, n-C18:0) -> 2-Acyl-sn-glycero-3-phosphoethanolamine (n-C18:0) + H+ + Octadecanoate (n-C18:0) in the periplasm. Phospholipase A1 (phosphatidylethanolamine, n-C18:0) (periplasm) (EC 3.1.1.32), no gene assigned.
- H2O + Phosphatidylethanolamine (dioctadec-11-enoyl, n-C18:1) -> 2-Acyl-sn-glycero-3-phosphoethanolamine (n-C18:1) + H+ + Octadecenoate (n-C18:1) in the periplasm. Phospholipase A1 (phosphatidylethanolamine, n-C18:1) (periplasm), no gene assigned.
- H2O + Phosphatidylglycerol (didodecanoyl, n-C12:0) -> 2-Acyl-sn-glycero-3-phosphoglycerol (n-C12:0) + Dodecanoate (n-C12:0) + H+ in the periplasm. Phospholipase A1 (phosphatidylglycerol, n-C12:0) (periplasm), no gene assigned.
- H2O + Phosphatidylglycerol (ditetradecanoyl, n-C14:0) -> 2-Acyl-sn-glycero-3-phosphoglycerol (n-C14:0) + H+ + Tetradecanoate (n-C14:0) in the periplasm. Phospholipase A1 (phosphatidylglycerol, n-C14:0) (periplasm), no gene assigned.
- H2O + Phosphatidylglycerol (ditetradec-7-enoyl, n-C14:1) -> 2-Acyl-sn-glycero-3-phosphoglycerol (n-C14:1) + H+ + Tetradecenoate (n-C14:1) in the periplasm. Phospholipase A1 (phosphatidylglycerol, n-C14:1) (periplasm), no gene assigned.

Genes: WP_029635940.1, WP_029634481.1, WP_029634309.1, WP_029634475.1, WP_029633284.1, WP_029633134.1, WP_029634801.1, WP_029633779.1, WP_029633800.1, WP_029633026.1, WP_029633408.1, WP_029631731.1, WP_029638367.1

Subsystem: Glycerophospholipid metabolism